DUMP biosynthesis in Nocardioides albus

Class: Pyrimidine metabolism. Proteins placed by automatic annotation (unreviewed entries).

Sub-pathway: dUMP from dCTP
Step 1 of 1: dCTP deaminase (dUMP-forming) (EC 3.5.4.30). Genes: dcd (FHS12_003580, A0A7W5A6Q2)
  dCTP + 2 H2O = dUMP + NH4(+) + diphosphate [RHEA:19205]

Sub-pathway: dUMP from dCTP (dUTP route)
Step 2 of 2: dUTP diphosphatase (EC 3.6.1.23). Genes: dut (FHS12_004366, A0A7W5A811)
  dUTP + H2O = dUMP + diphosphate + H(+) [RHEA:10248]
